EMBL GEMs Bacillus ndiopicus: Valine, leucine and isoleucine degradation
Organism: Bacillus ndiopicus
7 reactions and 9 genes.
The model file names no subsystems; reactions are grouped by the subsystem or pathway that their identifiers have in BiGG, VMH, KEGG or MetaCyc, so a group may be only a fragment of its pathway.

reaction | equation | compartment | EC | gene rule | PMID
3-hydroxyacyl-CoA dehydratase (3-hydroxyisobutyryl-CoA) (mitochondria) | H2O + 2-Methylprop-2-enoyl-CoA → (S)-3-Hydroxyisobutyryl-CoA | cytosol | 4.2.1.17 | - | -
2 Methylprop 2 enoyl CoA  2 Methylbut 2 enoyl CoA | H2O + Trans-2-Methylbut-2-enoyl-CoA ⇌ (S)-3-Hydroxy-2-methylbutyryl-CoA | cytosol | 4.2.1.17 | WP_042474861.1 or WP_042476593.1 | -
3 hydroxyacyl CoA dehydrogenase  2 Methylacetoacetyl CoA | Nicotinamide adenine dinucleotide + (S)-3-Hydroxy-2-methylbutyryl-CoA ⇌ H+ + Nicotinamide adenine dinucleotide - reduced + 2-Methyl-3-acetoacetyl-CoA | cytosol | 1.1.1.35 | WP_042476211.1 | -
2-Methylacetyl-CoA thiolase | Coenzyme A + 2-Methyl-3-acetoacetyl-CoA → Acetyl-CoA + Propanoyl-CoA | cytosol | 2.3.1.9 | WP_042472197.1 or WP_042476842.1 | -
2-oxoisovalerate dehydrogenase (acylating; 4-methyl-2-oxopentaoate) | 4-Methyl-2-oxopentanoate + Coenzyme A + Nicotinamide adenine dinucleotide → CO2 + Nicotinamide adenine dinucleotide - reduced + Isovaleryl-CoA | cytosol | 1.2.1.25 | WP_042475336.1 and WP_042475338.1 and WP_042475341.1 and WP_042475881.1 | -
2-oxoisovalerate dehydrogenase (acylating; 3-methyl-2-oxobutanoate) | 3-Methyl-2-oxobutanoate + Coenzyme A + Nicotinamide adenine dinucleotide → CO2 + Nicotinamide adenine dinucleotide - reduced + Isobutyryl-CoA | cytosol | 1.2.1.25 | WP_042475336.1 and WP_042475338.1 and WP_042475341.1 and WP_042475881.1 | -
2-oxoisovalerate dehydrogenase (acylating; 3-methyl-2-oxopentanoate) | (S)-3-Methyl-2-oxopentanoate + Coenzyme A + Nicotinamide adenine dinucleotide → CO2 + Nicotinamide adenine dinucleotide - reduced + 2-Methylbutanoyl-CoA | cytosol | 1.2.1.25 | WP_042475336.1 and WP_042475338.1 and WP_042475341.1 and WP_042475881.1 | -